A KEGG organism pathway
Organism: Salinivibrio proteolyticus (Prokaryotes > Bacteria > other Gammaproteobacteria > Salinivibrio)
The steps and any description are KEGG's general ones. This genome's genes are matched to them by orthology.

Interactions and regulation (reference wiring, genes placed by orthology)
- Key: -> activation, -| inhibition, => induced expression, =| repressed expression, --- binding, -+- dissociation, ..> indirect effect, -/- lost interaction, ... state change.
- N7E60_02555 [cheA]/N7E60_10680 [cheA] -> cheY/N7E60_02550 [cheY]; N7E60_02585 [cheB]/N7E60_10675 [cheB]; N7E60_10905 [cheV] group (N7E60_10905 [cheV], N7E60_17195 [cheV], N7E60_17375 [cheV], N7E60_17380 [cheV]) (phosphorylation)
- N7E60_02585 [cheB]/N7E60_10675 [cheB] -> N7E60_00385 [mcp] group (N7E60_00385 [mcp], N7E60_02385 [mcp], N7E60_02570 [mcp], N7E60_02590 [mcp], N7E60_02870 [mcp], N7E60_04440 [mcp], N7E60_04555 [mcp], N7E60_04830 [mcp], N7E60_05945 [mcp], N7E60_06235 [mcp], N7E60_06770 [mcp], N7E60_07680 [mcp], N7E60_08090 [mcp], N7E60_08275 [mcp], N7E60_09950 [mcp], N7E60_12195 [mcp], N7E60_12565 [mcp], N7E60_12855 [mcp], N7E60_12860 [mcp], N7E60_14720 [mcp], N7E60_14880 [mcp], N7E60_15300 [mcp], N7E60_15830 [mcp], N7E60_16385 [mcp], N7E60_16460 [mcp], N7E60_16935 [mcp], N7E60_17085 [mcp]); N7E60_08105 [aer]/N7E60_13095 [aer] (demethylation, inhibition)
- N7E60_08105 [aer]/N7E60_13095 [aer] -> the complex of N7E60_02560 [cheW] group (N7E60_02560 [cheW], N7E60_02565 [cheW], N7E60_10660 [cheW], N7E60_10665 [cheW]) + N7E60_02555 [cheA]/N7E60_10680 [cheA]
- N7E60_00385 [mcp] group -> the complex of N7E60_02560 [cheW] group + N7E60_02555 [cheA]/N7E60_10680 [cheA]
- cheY/N7E60_02550 [cheY] ..> the complex of fliN + fliM + fliG
- the complex of fliN + fliM + fliG ..> the complex of pomA + N7E60_03730 [motB]
- N7E60_02580 [cheD] -> N7E60_00385 [mcp] group; N7E60_08105 [aer]/N7E60_13095 [aer]
- N7E60_02575 [cheR]/N7E60_10900 [cheR] -> N7E60_00385 [mcp] group; N7E60_08105 [aer]/N7E60_13095 [aer] (methylation, inhibition)
- N7E60_10685 [cheZ] -| cheY/N7E60_02550 [cheY] (dephosphorylation)
- N7E60_12675 [cheX] -| cheY/N7E60_02550 [cheY] (dephosphorylation)
- fliN -| cheY/N7E60_02550 [cheY] (dephosphorylation)
- Maltose -> malE
- D-Ribose -> rbsB

Genes
- N7E60_00385: methyl-accepting chemotaxis protein [K03406]
- N7E60_02385: methyl-accepting chemotaxis protein [K03406]
- N7E60_02570: methyl-accepting chemotaxis protein [K03406]
- N7E60_02590: methyl-accepting chemotaxis protein [K03406]
- N7E60_02870: methyl-accepting chemotaxis protein [K03406]
- N7E60_04440: methyl-accepting chemotaxis protein [K03406]
- N7E60_04555: methyl-accepting chemotaxis protein [K03406]
- N7E60_04830: PAS domain-containing methyl-accepting chemotaxis protein [K03406]
- N7E60_05945: methyl-accepting chemotaxis protein [K03406]
- N7E60_06235: methyl-accepting chemotaxis protein [K03406]
- N7E60_06770: methyl-accepting chemotaxis protein [K03406]
- N7E60_07680: HAMP domain-containing methyl-accepting chemotaxis protein [K03406]
- N7E60_08090: methyl-accepting chemotaxis protein [K03406]
- N7E60_08275: methyl-accepting chemotaxis protein [K03406]
- N7E60_09950: methyl-accepting chemotaxis protein [K03406]
- N7E60_12195: methyl-accepting chemotaxis protein [K03406]
- N7E60_12565: methyl-accepting chemotaxis protein [K03406]
- N7E60_12855: methyl-accepting chemotaxis protein [K03406]
- N7E60_12860: methyl-accepting chemotaxis protein [K03406]
- N7E60_14720: methyl-accepting chemotaxis protein [K03406]
- N7E60_14880: methyl-accepting chemotaxis protein [K03406]
- N7E60_15300: methyl-accepting chemotaxis protein [K03406]
- N7E60_15830: PAS domain-containing methyl-accepting chemotaxis protein [K03406]
- N7E60_16385: methyl-accepting chemotaxis protein [K03406]
- N7E60_16460: PAS domain-containing methyl-accepting chemotaxis protein [K03406]
- N7E60_16935: methyl-accepting chemotaxis protein [K03406]
- N7E60_17085: methyl-accepting chemotaxis protein [K03406]
- N7E60_08105: PAS domain-containing methyl-accepting chemotaxis protein [K03776]
- N7E60_13095: methyl-accepting chemotaxis protein [K03776]
- malE (N7E60_15505): maltose/maltodextrin ABC transporter substrate-binding protein MalE [K10108]
- rbsB (N7E60_09295): ribose ABC transporter substrate-binding protein RbsB [K10439]
- N7E60_02555: chemotaxis protein CheA [K03407; EC 2.7.13.3]
- N7E60_10680: chemotaxis protein CheA [K03407; EC 2.7.13.3]
- N7E60_02560: chemotaxis protein CheW [K03408]
- N7E60_02565: chemotaxis protein CheW [K03408]
- N7E60_10660: chemotaxis protein CheW [K03408]
- N7E60_10665: chemotaxis protein CheW [K03408]
- N7E60_02550: response regulator [K03413]
- cheY (N7E60_10690): chemotaxis response regulator CheY [K03413]
- N7E60_10685: protein phosphatase CheZ [K03414]
- N7E60_12675: chemotaxis protein CheX [K03409]
- N7E60_02585: chemotaxis response regulator protein-glutamate methylesterase [K03412; EC 3.1.1.61, 3.5.1.44]
- N7E60_10675: chemotaxis response regulator protein-glutamate methylesterase [K03412; EC 3.1.1.61, 3.5.1.44]
- N7E60_10905: chemotaxis protein CheV [K03415]
- N7E60_17195: chemotaxis protein [K03415]
- N7E60_17375: chemotaxis protein CheV [K03415]
- N7E60_17380: chemotaxis protein [K03415]
- N7E60_02580: chemotaxis protein CheD [K03411; EC 3.5.1.44]
- N7E60_02575: protein-glutamate O-methyltransferase CheR [K00575; EC 2.1.1.80]
- N7E60_10900: protein-glutamate O-methyltransferase [K00575; EC 2.1.1.80]
- fliG (N7E60_10775): flagellar motor switch protein FliG [K02410]
- fliM (N7E60_10745): flagellar motor switch protein FliM [K02416]
- fliN (N7E60_10740): flagellar motor switch protein FliN [K02417]
- pomA (N7E60_03725): flagellar motor protein PomA [K02556]
- N7E60_03730: flagellar motor protein MotB [K02557]

Name of this pathway: Bacterial chemotaxis - Salinivibrio proteolyticus
KEGG pathway spro02030
Class: Cellular Processes > Cell motility

Chemotaxis is the process by which cells sense chemical gradients in their environment and then move towards more favorable conditions. In chemotaxis, events at the receptors control autophosphorylation of the CheA histidine kinase, and the phosphohistidine is the substrate for the response regulator CheY, which catalyzes the transfer of the phosphoryl group to a conserved aspartate. The resulting CheY-P can interact with the switch mechanism in the motor. This interaction causes a change in behavior, such as in direction or speed of rotation of flagella.
